L-cysteine biosynthesis in Alteromonas aestuariivivens

Class: Amino-acid biosynthesis. Proteins placed by automatic annotation (unreviewed entries).

Sub-pathway: L-cysteine from L-serine
Step 1 of 2: serine O-acetyltransferase (EC 2.3.1.30). Genes: DXV75_09520 (A0A3D8M6X0)
  L-serine + acetyl-CoA = O-acetyl-L-serine + CoA [RHEA:24560]
Step 2 of 2: cysteine synthase (EC 2.5.1.47). Genes: DXV75_15145 (A0A3D8M3P8), cysK (DXV75_04720, A0A3D8MAV9)
  O-acetyl-L-serine + hydrogen sulfide = L-cysteine + acetate [RHEA:14829]
